L-cysteine biosynthesis in Vagococcus penaei

Class: Amino-acid biosynthesis. Proteins placed by automatic annotation (unreviewed entries).

Sub-pathway: L-cysteine from L-serine
Step 1 of 2: serine O-acetyltransferase (EC 2.3.1.30). Genes: BW732_04455 (A0A1Q2D5J8)
  L-serine + acetyl-CoA = O-acetyl-L-serine + CoA [RHEA:24560]
Step 2 of 2: cysteine synthase (EC 2.5.1.47). Genes: BW732_02025 (A0A1Q2D4C6)
  O-acetyl-L-serine + hydrogen sulfide = L-cysteine + acetate [RHEA:14829]
